Pathway: Tryptophan metabolism - Flavobacterium branchiophilum
KEGG pathway fbr00380
Organism: Flavobacterium branchiophilum (Prokaryotes > Bacteria > Bacteroidota > Flavobacterium)
Genes are placed on KEGG's reference pathway by orthology. The organism may not use every step.
Only part of this genome's gene assignments is listed here.
Class: Metabolism > Amino acid metabolism

## Tryptophan metabolism, tryptophan => kynurenine => 2-aminomuconate (module M00038, partly present)
1. L-Tryptophan => L-Formylkynurenine. L-Tryptophan + Oxygen <=> L-Formylkynurenine (R00678, EC 1.13.11.11). Catalysed by tryptophan 2,3-dioxygenase: FBFL15_0048.
2. L-Formylkynurenine => L-Kynurenine. Reaction R01959.
3. L-Kynurenine => 3-Hydroxy-L-kynurenine. L-Kynurenine + Oxygen + NADPH + H+ <=> 3-Hydroxy-L-kynurenine + NADP+ + H2O (R01960, EC 1.14.13.9). Catalysed by kynurenine 3-monooxygenase: kmo (FBFL15_0983).
4. 3-Hydroxy-L-kynurenine => 3-Hydroxyanthranilate. 3-Hydroxy-L-kynurenine + H2O <=> 3-Hydroxyanthranilate + L-Alanine (R02668, EC 3.7.1.3). Catalysed by kynureninase: kynU (FBFL15_0649).
5. 3-Hydroxyanthranilate => 2-Amino-3-carboxymuconate semialdehyde. 3-Hydroxyanthranilate + Oxygen <=> 2-Amino-3-carboxymuconate semialdehyde (R02665, EC 1.13.11.6). Catalysed by 3-hydroxyanthranilate 3,4-dioxygenase: haaO (FBFL15_0559).
6. 2-Amino-3-carboxymuconate semialdehyde => 2-Aminomuconate semialdehyde. Reaction R04323.
7. 2-Aminomuconate semialdehyde => 2-Aminomuconate. Reaction R03889.

## Further reactions
* 3-Hydroxyanthranilate => Cinnavalininate. 2 3-Hydroxyanthranilate + 4 Oxygen <=> Cinnavalininate + 2 Superoxide + 2 Hydrogen peroxide + 2 H+ (R02670, EC 1.11.1.21). Catalysed by catalase-peroxidase: katG (FBFL15_2967).
* Indole-3-acetaldehyde => Indole-3-acetate. Indole-3-acetaldehyde + NAD+ + H2O <=> Indole-3-acetate + NADH + H+ (R02678, EC 1.2.1.3). Catalysed by aldehyde dehydrogenase (NAD+): aldH (FBFL15_1538).
* L-Formylkynurenine => Formylanthranilate. L-Formylkynurenine + H2O <=> Formylanthranilate + L-Alanine (R03936, EC 3.7.1.3). Catalysed by kynureninase: kynU.
* L-Kynurenine => Anthranilate. L-Kynurenine + H2O <=> Anthranilate + L-Alanine (R00987, EC 3.7.1.3). Catalysed by kynureninase: kynU.
* 2-Oxoadipate => Glutaryl-CoA. 2-Oxoadipate + CoA + NAD+ <=> Glutaryl-CoA + CO2 + NADH + H+ (R01933, EC 1.2.1.-). Catalysed by dihydrolipoyl dehydrogenase: lpdA2 (FBFL15_1151), lpdA1 (FBFL15_1573); 2-oxoglutarate dehydrogenase E2 component (dihydrolipoamide succinyltransferase): sucB (FBFL15_0304), bfmBB (FBFL15_1268).
* Glutaryl-CoA => Crotonoyl-CoA. Glutaryl-CoA + Electron-transferring flavoprotein <=> Crotonoyl-CoA + Reduced electron-transferring flavoprotein + CO2 (R02488, EC 1.3.8.6). Catalysed by glutaryl-CoA dehydrogenase: gcdH (FBFL15_0350).
* Acetoacetyl-CoA => Acetyl-CoA. 2 Acetyl-CoA <=> CoA + Acetoacetyl-CoA (R00238, EC 2.3.1.9). Catalysed by acetyl-CoA C-acetyltransferase: mvaC (FBFL15_1291).
* 5-Hydroxyindoleacetaldehyde => 5-Hydroxyindoleacetate. 5-Hydroxyindoleacetaldehyde + NAD+ + H2O <=> 5-Hydroxyindoleacetate + H+ + NADH (R04903, EC 1.2.1.3). Catalysed by aldehyde dehydrogenase (NAD+): aldH.
